Clusters of the STRING functional association network
Organism: Saccharomyces cerevisiae

10TM putative phosphate transporter, extracellular tail, and SUR7/PalI family: FMP45, HBT1, YNL194C, YNL195C, PHM7
Mixed, incl. TauD/TfdA-like domain, and YNR034W-A/EGO2 superfamily: STF1, RGI1, IGD1, STF2, AIM17, TMA10, EGO4
Starch and sucrose metabolism: NTH2, TPS1, NTH1, TPS2, GLC3, GSY1, YHL012W, PIG2, SGA1, GLG2, UGP1, PGM1, GLG1, GSY2, TSL1, PGM2, TPS3, PRM15, ATH1, GPH1, GDB1
Glycogen metabolism, and Inosine catabolic process: GLC3, GSY1, YHL012W, PIG2, SGA1, GLG2, UGP1, PGM1, GLG1, GSY2, PGM2, PRM15, GPH1, GDB1
Glycogen biosynthesis: GLC3, GSY1, GLG2, GLG1, GSY2
Signal recognition particle: SRP14, SRP21, SEC65, SRP72, SRP68, SRP54
UDP-glucose metabolic process: YHL012W, UGP1, PGM1, PGM2, PRM15
Trehalose metabolic process: NTH2, TPS1, NTH1, TPS2, TSL1, TPS3, ATH1
Mixed, incl. Aldo-keto reductase, and Glycol metabolic process: BDH1, BDH2, ARA1, YDL124W, YPR1, YGL185C, TDA10, YJR096W, ARA2, ORA1, YMR315W, YNL134C, GOR1
Aldo-keto reductase, and Glycol metabolic process: BDH1, BDH2, ARA1, YDL124W, YJR096W, ARA2, YNL134C
Mixed, incl. Homeobox KN domain, and Pal1 cell morphology: TOS8, PAL2, XBP1, RGM1, YNR014W, USV1
Bap31/Bap29 transmembrane region, and Carnosine N-methyltransferase: HOI1, YET3, EXP1, YET1, YMR209C
Mixed, incl. Thioester transport, and Lactone metabolic process: ECM15, YBR051W, YBR053C, MRX18, YBR219C
Mixed, incl. Eisosome assembly, and NADPH-dependent FMN reductase-like: RFS1, YCP4, PST2, YGL193C, PIL1, YGR130C, SEG2, LOT6, MSC3, EIS1, SEG1, YMR181C, LSP1, NCE102
Eisosome: PIL1, YGR130C, EIS1, SEG1, LSP1
NADPH-dependent FMN reductase-like, and Flavodoxin/nitric oxide synthase: RFS1, YCP4, PST2, YGL193C, LOT6
HIT-like superfamily: APA1, HNT1, HNT2, APA2, NIT2, HNT3
Mixed, incl. Structural constituent of cell wall, and GroES-like superfamily: PAU8, PAU7, AST1, PAU24, YCR102C, PAU3, AAD4, ECM18, SPG3, PAU10, PAU2, YEL073C, PAU5, ZNF1, YGL258W-A, YPS5, PAU11, YGL262W, COS12, YGR035C, CIR1, RTA1, PAU12, COS6, PAU13, MSC7, PAU14, PAU15, PAU1, YKL070W, OSI1, PAU16, ECM4, PAU17, YLL056C, YLL059C, GTT2, MMP1, PAU18, PAU23, ICT1, HRI1, CIS1, YLR460C, PAU4, YML131W, SPG5, YMR262W, PAU19, AAD14, PAU6, PAU20, RSB1, ENV9, CIR2, PAU21, OYE3, OXR1, PAU22, AIM45
Mixed, incl. Seripauperin and TIP1 family, and Stress-induced protein SRP1/TIP1: PAU8, PAU7, PAU24, PAU3, ECM18, PAU10, PAU2, YEL073C, PAU5, ZNF1, YGL258W-A, YPS5, PAU11, YGL262W, COS12, YGR035C, CIR1, PAU12, COS6, PAU13, MSC7, PAU14, PAU15, PAU1, PAU16, PAU17, PAU18, PAU23, ICT1, HRI1, PAU4, YMR262W, PAU19, AAD14, PAU6, PAU20, ENV9, CIR2, PAU21, OXR1, PAU22, AIM45
Seripauperin and TIP1 family, and Electron transfer flavoprotein domain: PAU8, PAU7, PAU24, PAU3, ECM18, PAU10, PAU2, PAU5, ZNF1, PAU11, CIR1, PAU12, PAU13, MSC7, PAU14, PAU15, PAU1, PAU16, PAU17, PAU18, PAU23, HRI1, PAU4, YMR262W, PAU19, PAU6, PAU20, CIR2, AIM45
Seripauperin and TIP1 family, and Electron transfer flavoprotein domain: PAU8, PAU7, PAU24, PAU3, PAU10, PAU2, PAU5, PAU11, CIR1, PAU12, PAU13, PAU14, PAU15, PAU1, PAU16, PAU17, PAU18, PAU23, PAU4, PAU19, PAU6, PAU20, CIR2, AIM45
Seripauperin and TIP1 family: PAU8, PAU24, PAU3, PAU10, PAU2, PAU11, PAU12, PAU13, PAU14, PAU15, PAU1, PAU16, PAU18, PAU4, PAU19, PAU6, PAU20
Seripauperin and TIP1 family: PAU24, PAU10, PAU11, PAU12, PAU13, PAU14, PAU1, PAU16, PAU18, PAU4, PAU6, PAU20
Stress-induced protein SRP1/TIP1, and Seripauperin and TIP1 family: PAU24, PAU12, PAU14, PAU1, PAU18, PAU6
Mixed, incl. Protein of unknown function DUF5341, and Eukaryotic aspartyl protease: YPS5, YGL262W, COS12, PAU21, PAU22
Positive regulation of cellular response to amino acid starvation, and ABC-transporter extension domain: RBG1, GIR2, GCN2, GCN20, GCN1, RBG2, TMA46
Mixed, incl. Zinc-binding dehydrogenase, and RTA-like protein: AST1, YCR102C, AAD4, SPG3, RTA1, YKL070W, OSI1, ECM4, YLL056C, YLL059C, GTT2, MMP1, CIS1, YLR460C, YML131W, SPG5, RSB1, OYE3
Mixed, incl. Trans-enoyl reductase-like, and RTA-like protein: AST1, YCR102C, AAD4, RTA1, YKL070W, OSI1, ECM4, GTT2, CIS1, YLR460C, YML131W, RSB1, OYE3
Mixed, incl. Glutathione S-transferase, C-terminal domain, and Oxidoreductase Oye-like: AAD4, YKL070W, OSI1, ECM4, GTT2, YML131W, OYE3
Peroxisome, and Acetate transmembrane transport: PEX22, YAT1, PEX32, PCS60, PEX34, ADY2, PEX19, PEX7, PEX5, PEX10, PEX3, PEX29, PXP1, FAA2, YAT2, PEX14, POX1, PEX31, PEX8, PEX4, PEX35, PEX21, PEX28, PEX18, POT1, PEX2, TES1, SFC1, PXA2, PEX1, JEN1, FOX2, PEX13, ECI1, PEX30, CAT2, PEX9, PEX12, INP1, SPS19, SPS18, PEX17, PEX6, ATO2, PEX15, PEX11, CRC1, DCI1, PEX27, PEX25, PXA1, PDH1, ANT1
Microbody membrane: PEX22, PEX32, PEX34, PEX19, PEX7, PEX5, PEX10, PEX3, PEX29, PEX14, PEX31, PEX8, PEX4, PEX21, PEX28, PEX18, PEX2, PEX1, PEX13, PEX30, PEX12, INP1, PEX17, PEX6, PEX15, PEX11, PEX27, PEX25
Peroxisomal importomer complex, and Protein import into peroxisome matrix, receptor recycling: PEX22, PEX19, PEX5, PEX10, PEX14, PEX8, PEX4, PEX2, PEX1, PEX13, PEX12, PEX17, PEX6, PEX15, PEX11
Peroxisomal importomer complex: PEX5, PEX10, PEX14, PEX2, PEX13, PEX17
Protein import into peroxisome matrix, receptor recycling: PEX22, PEX4, PEX1, PEX6, PEX15
Peroxin domain, and Peroxisome inheritance: PEX32, PEX34, PEX3, PEX29, PEX31, PEX28, PEX30, INP1, PEX27, PEX25
Peroxin domain: PEX32, PEX29, PEX31, PEX28, PEX30
Peroxisome inheritance, and Peroxisomal biogenesis factor 11: PEX34, PEX3, INP1, PEX27, PEX25
Mixed, incl. Peroxisomal lipid metabolism, and Fatty acid oxidation: YAT1, PCS60, ADY2, PXP1, FAA2, YAT2, POX1, POT1, TES1, SFC1, PXA2, JEN1, FOX2, ECI1, CAT2, SPS19, SPS18, ATO2, CRC1, DCI1, PXA1, PDH1
Fatty acid beta-oxidation, and Medium-chain fatty acid-CoA ligase activity: PCS60, PXP1, FAA2, POX1, POT1, TES1, PXA2, FOX2, ECI1, DCI1, PXA1
Fatty acid oxidation: POX1, POT1, FOX2, ECI1, DCI1
